Organism: Propioniciclava flava. Proteins placed by automatic annotation (unreviewed entries).

Member: enoyl-[acyl-carrier-protein] reductase (NADH) (EC 1.3.1.9). Genes: C1706_09910 (A0A4Q2EFU1)
  a 2,3-saturated acyl-[ACP] + NAD(+) = a (2E)-enoyl-[ACP] + NADH + H(+) [RHEA:10240]

Pathway: mycolic acid biosynthesis (lipid metabolism) in Propioniciclava flava.
